Galactose metabolism in Methylomagnum ishizawai

Class: Carbohydrate metabolism. Proteins placed by automatic annotation (unreviewed entries).

Member: UDP-glucose 4-epimerase (EC 5.1.3.2). Genes: SAMN02949497_4054 (A0A1Y6D146)
  UDP-alpha-D-glucose = UDP-alpha-D-galactose [RHEA:22168]
